GDP-L-fucose biosynthesis via de novo pathway in Fervidicola ferrireducens

Class: Nucleotide-sugar biosynthesis. Proteins placed by automatic annotation (unreviewed entries).

Sub-pathway: GDP-L-fucose from GDP-alpha-D-mannose
Step 2 of 2: GDP-L-fucose synthase (EC 1.1.1.271). Genes: fcl (AN618_03970, A0A140LCQ6)
  GDP-beta-L-fucose + NADP(+) = GDP-4-dehydro-alpha-D-rhamnose + NADPH + H(+) [RHEA:18885]
